Galactose metabolism in Hoylesella enoeca

Class: Carbohydrate metabolism. Proteins placed by automatic annotation (unreviewed entries).

Member: UDP-glucose 4-epimerase (EC 5.1.3.2). Genes: AS203_06630 (A0A0S2KKG6)
  UDP-alpha-D-glucose = UDP-alpha-D-galactose [RHEA:22168]
